Organism: Olea europaea
Source: MapMan bin assignment (PLAZA 5.0)

Genes assigned to this bin (2):
- Oeu023101.1
- Oeu030583.1

MapMan bin: RNA biosynthesis > DNA-dependent RNA polymerase (Pol) complexes > Pol I-V shared regulatory components > subunit 10
Identifier: 15.1.6.8
Parent bin: RNA biosynthesis > DNA-dependent RNA polymerase (Pol) complexes > Pol I-V shared regulatory components
